Organism: Prevotella disiens FB035-09AN
Category: Metabolite Pathway / Metabolic
Propagated by homology from SMP0000791

## Summary
L-Alanine is an essential component of both proteins and Peptidoglycan. Peptidoglycan also contain about three molecules of D-alanine for every L-alanine, comprising of only about 10% of the total alanine synthesized flowing into peptidoglycan. (More info can be found at L-alanine metabolism pathway: PW000788 or SMP0000810) In this pathway, D-amino acid dehydrogenase degrades D-alanine to form pyruvate, pyruvate then serving as a source of carbon for central metabolism. D-alanine can be formed by either biosynthetic alanine racemase or catabolic alanine racemase. D-alanine is required for forming cell wall peptidoglycan (murein). D-alanine is metabolized by ATP driven D-alanine ligase A and B resulting in D-alanyl-D-alanine. This product is incorporated into peptidoglycan biosynthesis.

## Proteins
D-alanine--D-alanine ligase; Thiazole synthase; Kinase; Pyruvate dehydrogenase

## Genes in the diagram
alr, thi4, HMPREF9296_2245

## Compounds and other labels in the diagram
1,6-Anhydrous-N-Acetylmuramyl-tetrapeptide; 1,6-Anhydrous-N-Acetylmuramyl-tripeptide; Adenosine diphosphate; Adenosine triphosphate; Ammonium; an electron-transfer quinone; Aspartate; D-Alanine; D-Alanyl-D-alanine; electron-transfer quinol; L-Alanine;  L-Glutamate; Ornithine; Phosphate; Protein; Pyruvic acid; quinol; Quinone; Thiamine; Water

Pathway: D-Alanine Metabolism (SMP0379442)